L-cysteine biosynthesis in Citreimonas salinaria

Class: Amino-acid biosynthesis. Proteins placed by automatic annotation (unreviewed entries).

Sub-pathway: L-cysteine from L-serine
Step 1 of 2: serine O-acetyltransferase (EC 2.3.1.30). Genes: SAMN05444340_103115 (A0A1H3GYM2)
  L-serine + acetyl-CoA = O-acetyl-L-serine + CoA [RHEA:24560]
